Glioma - Zalophus californianus (California sea lion)
KEGG pathway zca05214
Organism: Zalophus californianus (California sea lion) (Eukaryotes > Animals > Mammals > Carnivora)
Genes are placed on KEGG's reference pathway by orthology. The organism may not use every step.
Class: Human Diseases > Cancer: specific types

Interactions and regulation (reference wiring, genes placed by orthology)
  Key: -> activation, -| inhibition, => induced expression, =| repressed expression, --- binding, -+- dissociation, ..> indirect effect, -/- lost interaction, ... state change.
  EGF -> EGFR
  EGFR -> PLCG1/PLCG2; SHC1 group (SHC1, SHC2, SHC3, SHC4) (phosphorylation)
  EGFR -> PIK3CB group (PIK3CB, PIK3CA, PIK3CD, PIK3R3, PIK3R2, PIK3R1)
  PLCG1/PLCG2 -> D-myo-Inositol 1,4,5-trisphosphate; Diacylglycerol
  Diacylglycerol -> PRKCA/PRKCB/PRKCG
  PRKCA/PRKCB/PRKCG -> HRAS/KRAS/NRAS (indirect effect)
  HRAS/KRAS/NRAS -> BRAF/RAF1/ARAF; PIK3CB group
  PIK3CB group -> Phosphatidylinositol-3,4,5-trisphosphate
  Phosphatidylinositol-3,4,5-trisphosphate -> AKT1/AKT3/AKT2
  AKT1/AKT3/AKT2 -> MTOR (phosphorylation)
  BRAF/RAF1/ARAF -> MAP2K1/MAP2K2 (phosphorylation)
  MAP2K1/MAP2K2 -> MAPK1/MAPK3 (phosphorylation)
  SHC1 group -> GRB2
  GRB2 -> SOS2/SOS1
  SOS2/SOS1 -> HRAS/KRAS/NRAS
  TGFA -> EGFR
  PDGFA/PDGFB -> PDGFRA/PDGFRB
  PDGFRA/PDGFRB -> PLCG1/PLCG2; SHC1 group (phosphorylation)
  PDGFRA/PDGFRB -> PIK3CB group
  IGF1 -> IGF1R
  IGF1R -> PLCG1/PLCG2; SHC1 group (phosphorylation)
  IGF1R -> PIK3CB group
  Calcium cation -> CALM1 group (CALM1, CALML4, CALML6, CALML3, CALM3, CALM2, 113914077 [CALM], 113920384 [CALM], 113922505 [CALM], 113922995 [CALM], 113925822 [CALM], 113929195 [CALM], 113929739 [CALM], 118356210 [CALM]); PRKCA/PRKCB/PRKCG
  CALM1 group -> CAMK1 group (CAMK1, CAMK1D, CAMK1G, CAMK2B, CAMK2G, CAMK2D, CAMK2A, CAMK4)
  CAMK1 group -> HRAS/KRAS/NRAS (indirect effect)
  MDM2 -| TP53
  TP53 => CDKN1A
  CDKN1A -| the complex of CCND1 + CDK4/CDK6
  the complex of CCND1 + CDK4/CDK6 phosphorylates RB1
  RB1 -+- E2F1/E2F2/E2F3
  PTEN -/- Phosphatidylinositol-3,4,5-trisphosphate
  D-myo-Inositol 1,4,5-trisphosphate -> PLCG1/PLCG2
  TP53 -/- CDKN1A; GADD45A/GADD45B/GADD45G; BAX; BAK1; DDB2; POLK
  the complex of CCND1 + CDK4/CDK6 phosphorylates RB1

Genes
  PIK3CB (113917022): phosphatidylinositol 4,5-bisphosphate 3-kinase catalytic subunit beta isoform isoform X1 [K00922; EC 2.7.1.153]
  PIK3CA (113918898): phosphatidylinositol 4,5-bisphosphate 3-kinase catalytic subunit alpha isoform [K00922; EC 2.7.1.153]
  PIK3CD (113924761): phosphatidylinositol 4,5-bisphosphate 3-kinase catalytic subunit delta isoform isoform X1 [K00922; EC 2.7.1.153]
  PTEN (113918785): phosphatidylinositol 3,4,5-trisphosphate 3-phosphatase and dual-specificity protein phosphatase PTEN [K01110; EC 3.1.3.16, 3.1.3.48, 3.1.3.67]
  PLCG1 (113938304): LOW QUALITY PROTEIN: 1-phosphatidylinositol 4,5-bisphosphate phosphodiesterase gamma-1 [K01116; EC 3.1.4.11]
  CDK4 (113921783): cyclin-dependent kinase 4 [K02089; EC 2.7.11.22]
  CDK6 (113911106): cyclin-dependent kinase 6 [K02091; EC 2.7.11.22]
  BAX (113935677): apoptosis regulator BAX isoform X1 [K02159]
  CALM1 (113908798): calmodulin-1 [K02183]
  CALML4 (113910547): LOW QUALITY PROTEIN: calmodulin-like protein 4 [K02183]
  113914077: calmodulin [K02183]
  CALML6 (113914445): calmodulin-like protein 6 [K02183]
  113920384: calmodulin [K02183]
  113922505: calmodulin [K02183]
  113922995: calmodulin [K02183]
  CALML3 (113923011): LOW QUALITY PROTEIN: calmodulin-like protein 3 [K02183]
  113925822: calmodulin [K02183]
  113929195: calmodulin [K02183]
  113929739: calmodulin [K02183]
  CALM3 (113936086): calmodulin-3 [K02183]
  CALM2 (113937538): calmodulin-2 [K02183]
  118356210: calmodulin [K02183]
  PIK3R3 (113911688): phosphatidylinositol 3-kinase regulatory subunit gamma isoform X1 [K02649]
  PIK3R2 (113917179): phosphatidylinositol 3-kinase regulatory subunit beta [K02649]
  PIK3R1 (113928897): phosphatidylinositol 3-kinase regulatory subunit alpha isoform X1 [K02649]
  PRKCA (113939477): protein kinase C alpha type isoform X1 [K02677; EC 2.7.11.13]
  HRAS (113914876): GTPase HRas isoform X1 [K02833]
  SOS2 (113908972): son of sevenless homolog 2 isoform X1 [K03099]
  SOS1 (113937127): son of sevenless homolog 1 isoform X1 [K03099]
  POLK (113928435): DNA polymerase kappa isoform X1 [K03511; EC 2.7.7.7]
  EGF (113925832): pro-epidermal growth factor isoform X1 [K04357]
  PDGFA (113933137): platelet-derived growth factor subunit A isoform X1 [K04359]
  EGFR (113911010): epidermal growth factor receptor isoform X1 [K04361; EC 2.7.10.1]
  PDGFRA (113925340): platelet-derived growth factor receptor alpha [K04363; EC 2.7.10.1]
  GRB2 (113939579): growth factor receptor-bound protein 2 isoform X1 [K04364]
  BRAF (113911009): serine/threonine-protein kinase B-raf isoform X1 [K04365; EC 2.7.11.1]
  RAF1 (113916244): RAF proto-oncogene serine/threonine-protein kinase isoform X1 [K04366; EC 2.7.11.1]
  MAP2K1 (113908979): dual specificity mitogen-activated protein kinase kinase 1 isoform X1 [K04368; EC 2.7.12.2]
  MAP2K2 (113917006): dual specificity mitogen-activated protein kinase kinase 2 isoform X1 [K04369; EC 2.7.12.2]
  MAPK1 (113912320): mitogen-activated protein kinase 1 [K04371; EC 2.7.11.24]
  MAPK3 (113933258): mitogen-activated protein kinase 3 [K04371; EC 2.7.11.24]
  GADD45A (113909653): growth arrest and DNA damage-inducible protein GADD45 alpha isoform X1 [K04402]
  GADD45B (113916383): growth arrest and DNA damage-inducible protein GADD45 beta [K04402]
  GADD45G (113934058): growth arrest and DNA damage-inducible protein GADD45 gamma [K04402]
  TP53 (113939587): cellular tumor antigen p53 isoform X1 [K04451]
  AKT1 (113910017): RAC-alpha serine/threonine-protein kinase isoform X1 [K04456; EC 2.7.11.1]
  AKT3 (113932035): RAC-gamma serine/threonine-protein kinase isoform X1 [K04456; EC 2.7.11.1]
  AKT2 (113935537): RAC-beta serine/threonine-protein kinase isoform X1 [K04456; EC 2.7.11.1]
  CCND1 (113914083): G1/S-specific cyclin-D1 [K04503]
  CAMK2B (113911484): calcium/calmodulin-dependent protein kinase type II subunit beta isoform X1 [K04515; EC 2.7.11.17]
  CAMK2G (113921368): calcium/calmodulin-dependent protein kinase type II subunit gamma isoform X1 [K04515; EC 2.7.11.17]
  CAMK2D (113925843): calcium/calmodulin-dependent protein kinase type II subunit delta isoform X1 [K04515; EC 2.7.11.17]
  CAMK2A (113929050): calcium/calmodulin-dependent protein kinase type II subunit alpha isoform X1 [K04515; EC 2.7.11.17]
  IGF1R (113909166): insulin-like growth factor 1 receptor [K05087; EC 2.7.10.1]
  PDGFRB (113929051): platelet-derived growth factor receptor beta isoform X1 [K05089; EC 2.7.10.1]
  IGF1 (113922232): insulin-like growth factor I isoform X1 [K05459]
  PLCG2 (113936075): 1-phosphatidylinositol 4,5-bisphosphate phosphodiesterase gamma-2 [K05859; EC 3.1.4.11]
  CAMK4 (113929737): calcium/calmodulin-dependent protein kinase type IV isoform X1 [K05869; EC 2.7.11.17]
  SHC1 (113933024): SHC-transforming protein 1 isoform X1 [K06279]
  RB1 (113919651): retinoblastoma-associated protein isoform X1 [K06618]
  E2F3 (113927180): transcription factor E2F3 isoform X1 [K06620]
  CDKN1A (113927327): cyclin-dependent kinase inhibitor 1 [K06625]
  MDM2 (113921844): E3 ubiquitin-protein ligase Mdm2 isoform X1 [K06643; EC 2.3.2.27]
  MTOR (113929550): serine/threonine-protein kinase mTOR isoform X1 [K07203; EC 2.7.11.1]
  KRAS (113921792): GTPase KRas isoform X1 [K07827]
  NRAS (113931879): GTPase NRas [K07828]
  TGFA (113938191): protransforming growth factor alpha isoform X1 [K08774]
  CAMK1 (113918357): calcium/calmodulin-dependent protein kinase type 1 isoform X1 [K08794; EC 2.7.11.17]
  CAMK1D (113921433): calcium/calmodulin-dependent protein kinase type 1D isoform X1 [K08794; EC 2.7.11.17]
  CAMK1G (113931742): calcium/calmodulin-dependent protein kinase type 1G isoform X1 [K08794; EC 2.7.11.17]
  ARAF (113930205): serine/threonine-protein kinase A-Raf [K08845; EC 2.7.11.1]
  E2F2 (113912376): transcription factor E2F2 [K09389]
  DDB2 (113913864): DNA damage-binding protein 2 isoform X1 [K10140]
  BAK1 (113927365): bcl-2 homologous antagonist/killer isoform X1 [K14021]
  PDGFB (113922743): platelet-derived growth factor subunit B isoform X1 [K17386]
  SHC2 (113917867): SHC-transforming protein 2 isoform X1 [K17447]
  SHC3 (113935041): SHC-transforming protein 3 isoform X1 [K17448]
  SHC4 (113909494): SHC-transforming protein 4 isoform X1 [K17449]
  E2F1 (113938493): transcription factor E2F1 [K17454]
  PRKCB (113932280): protein kinase C beta type isoform X1 [K19662; EC 2.7.11.13]
  PRKCG (113935801): protein kinase C gamma type isoform X1 [K19663; EC 2.7.11.13]
